Pathway: Glutathione metabolism - Herbiconiux sp. L3-i23
KEGG pathway heh00480
Organism: Herbiconiux sp. L3-i23 (Prokaryotes > Bacteria > Actinomycetota > Herbiconiux)
Genes are placed on KEGG's reference pathway by orthology. The organism may not use every step.
Class: Metabolism > Metabolism of other amino acids

[Reactions]
L-Glutamate => gamma-L-Glutamyl-L-cysteine. ATP + L-Glutamate + L-Cysteine <=> ADP + Orthophosphate + gamma-L-Glutamyl-L-cysteine (R00894, EC 6.3.2.2). Catalysed by glutamate---cysteine ligase / carboxylate-amine ligase: ybdK (L3i23_06770), L3i23_17100.
5-Oxoproline => L-Glutamate. ATP + 5-Oxoproline + 2 H2O <=> ADP + Orthophosphate + L-Glutamate (R00251, EC 3.5.2.9). Catalysed by 5-oxoprolinase (ATP-hydrolysing) subunit A: L3i23_25510.
NADPH + Glutathione disulfide => NADP+ + Glutathione. 2 Glutathione + NADP+ <=> Glutathione disulfide + NADPH + H+ (R00115, EC 1.8.1.7). Catalysed by glutathione reductase (NADPH): L3i23_30160.
Glutathione => Glutathione disulfide. Hydrogen peroxide + 2 Glutathione <=> Glutathione disulfide + 2 H2O (R00274, EC 1.11.1.9). Catalysed by glutathione peroxidase: L3i23_19040.
Cys-Gly => Glycine + L-Cysteine. Cys-Gly + H2O <=> L-Cysteine + Glycine (R00899, EC 3.4.11.1, 3.4.11.2). Catalysed by leucyl aminopeptidase: pepA (L3i23_16700); aminopeptidase N: L3i23_19950.
R-S-Cysteinylglycine => S-Substituted L-cysteine + Glycine. R-S-Cysteinylglycine + H2O <=> S-Substituted L-cysteine + Glycine (R04951, EC 3.4.11.1, 3.4.11.2). Catalysed by leucyl aminopeptidase: pepA; aminopeptidase N: L3i23_19950.
NADP+ => NADPH. Isocitrate + NADP+ <=> 2-Oxoglutarate + CO2 + NADPH + H+ (R00267, EC 1.1.1.42). Catalysed by isocitrate dehydrogenase: icd (L3i23_25650).
NADP+ => NADPH. 6-Phospho-D-gluconate + NADP+ <=> D-Ribulose 5-phosphate + CO2 + NADPH + H+ (R01528, EC 1.1.1.44). Catalysed by 6-phosphogluconate dehydrogenase: L3i23_00030, gnd_1 (L3i23_13440), gnd_2 (L3i23_23920).
NADP+ => NADPH. beta-D-Glucose 6-phosphate + NADP+ <=> D-Glucono-1,5-lactone 6-phosphate + NADPH + H+ (R02736, EC 1.1.1.363, 1.1.1.49). Catalysed by glucose-6-phosphate 1-dehydrogenase: zwf_2 (L3i23_15010).
